Ligand: ENSOARG00020004408
Organism: Ovis aries

Receptors in cell-cell communication lists:
1. KLRK1: listed by ConnectomeDB2025; inferred from the human pair; PMID 11239445, 19424970, 19658097